Organism: Glycine max
Source: MapMan bin assignment (MapMan store resource 533)

Scaffold complex (6):
LOC100798005, glyma.01g199500, LOC100811883, LOC100779950, LOC100791104, LOC100787857

Transfer complex (4):
LOC100500160, LOC100799615, LOC100807322, LOC100780834

Glutaredoxin maturation factor (2):
LOC100305724, LOC100500060

Glutaredoxin maturation factor (2):
LOC100790493, LOC100792650

Redox-dependent maturation factor (4):
glyma.16g030400, LOC100779254, LOC100791752, LOC100818493

MapMan bin: Coenzyme metabolism > iron-sulfur cluster assembly machinery > plastidial SUF system > assembly phase
Identifier: 7.11.1.1
Parent bin: Coenzyme metabolism > iron-sulfur cluster assembly machinery > plastidial SUF system
Child terms with annotated genes: Coenzyme metabolism > iron-sulfur cluster assembly machinery > plastidial SUF system > assembly phase > SUF-BCD scaffold complex (6); Coenzyme metabolism > iron-sulfur cluster assembly machinery > plastidial SUF system > assembly phase > SUF-SE sulfur transfer complex (4); Coenzyme metabolism > iron-sulfur cluster assembly machinery > plastidial SUF system > assembly phase > glutaredoxin maturation factor (GRXS14) (2); Coenzyme metabolism > iron-sulfur cluster assembly machinery > plastidial SUF system > assembly phase > glutaredoxin maturation factor (GRXS16) (2); Coenzyme metabolism > iron-sulfur cluster assembly machinery > plastidial SUF system > assembly phase > redox-dependent maturation factor (SUF-E1/BolA1) (4)
